LPS core biosynthesis in Chryseobacterium taiwanense

Class: Bacterial outer membrane biogenesis. Proteins placed by automatic annotation (unreviewed entries).

Member: lipid IVA 3-deoxy-D-manno-octulosonic acid transferase (EC 2.4.99.12). Genes: RM51_03235 (A0A0B4DJG8)
  lipid IVA (E. coli) + CMP-3-deoxy-beta-D-manno-octulosonate = alpha-Kdo-(2->6)-lipid IVA (E. coli) + CMP + H(+) [RHEA:28066]
